A KEGG organism pathway
Organism: Vibrio fluvialis (Prokaryotes > Bacteria > other Gammaproteobacteria > Vibrio)
The steps and any description are KEGG's general ones. This genome's genes are matched to them by orthology.
Only part of this genome's gene assignments is listed here.

[Reaction sequence 1]
1. Phosphatidate => CDP-diacylglycerol. CTP + Phosphatidate <=> Diphosphate + CDP-diacylglycerol (R01799, EC 2.7.7.41). Catalysed by phosphatidate cytidylyltransferase: AL536_09155, AL536_15610.
2. CDP-diacylglycerol => Phosphatidylserine. CDP-diacylglycerol + L-Serine <=> CMP + Phosphatidylserine (R01800, EC 2.7.8.8). Catalysed by CDP-diacylglycerol---serine O-phosphatidyltransferase: AL536_19320.
3. Phosphatidylserine => Phosphatidylethanolamine. Phosphatidylserine <=> Phosphatidylethanolamine + CO2 (R02055, EC 4.1.1.65). Catalysed by phosphatidylserine decarboxylase: psd (AL536_19175).

[Further reactions]
  1,2-Diacyl-sn-glycerol => Phosphatidate. ATP + 1,2-Diacyl-sn-glycerol <=> ADP + Phosphatidate (R02240, EC 2.7.1.107). Catalysed by diacylglycerol kinase (ATP): AL536_09355, AL536_11300, AL536_20950.
  Phosphatidylcholine => 1-Acyl-sn-glycero-3-phosphocholine. Phosphatidylcholine + H2O <=> 1-Acyl-sn-glycero-3-phosphocholine + Fatty acid (R01315, EC 3.1.1.4). Catalysed by phospholipase A1/A2: AL536_01825.
  Phosphatidylcholine => 2-Acyl-sn-glycero-3-phosphocholine. Phosphatidylcholine + H2O <=> 2-Acyl-sn-glycero-3-phosphocholine + Fatty acid (R01316, EC 3.1.1.32). Catalysed by phospholipase A1/A2: AL536_01825.
  sn-Glycero-3-phosphocholine => sn-Glycerol 3-phosphate + Choline. sn-Glycero-3-phosphocholine + H2O <=> Choline + sn-Glycerol 3-phosphate (R01030, EC 3.1.4.46). Catalysed by glycerophosphoryl diester phosphodiesterase: AL536_06615, AL536_13165.
  sn-Glycerol 3-phosphate <=> Glycerone phosphate. sn-Glycerol 3-phosphate + NAD+ <=> Glycerone phosphate + NADH + H+ (R00842, EC 1.1.1.94). Catalysed by glycerol-3-phosphate dehydrogenase (NAD(P)+): AL536_21745.
  1-Acyl-sn-glycerol 3-phosphate => Phosphatidate. Phosphatidate + CoA <=> 1-Acyl-sn-glycerol 3-phosphate + Acyl-CoA (R02241, EC 2.3.1.51). Catalysed by 1-acyl-sn-glycerol-3-phosphate acyltransferase: AL536_07670.
  sn-Glycerol 3-phosphate <=> Glycerone phosphate. sn-Glycerol 3-phosphate + NADP+ <=> Glycerone phosphate + NADPH + H+ (R00844, EC 1.1.1.94). Catalysed by glycerol-3-phosphate dehydrogenase (NAD(P)+): AL536_21745.
  sn-Glycerol 3-phosphate <=> Glycerone phosphate. sn-Glycerol 3-phosphate + FAD <=> Glycerone phosphate + FADH2 (R00848, EC 1.1.5.3). Catalysed by glycerol-3-phosphate dehydrogenase: AL536_02455, AL536_04350; glycerol-3-phosphate dehydrogenase subunit B: AL536_02450; glycerol-3-phosphate dehydrogenase subunit C: glpC (AL536_02445).
  sn-Glycerol 3-phosphate => 1-Acyl-sn-glycerol 3-phosphate. sn-Glycerol 3-phosphate + Acyl-CoA <=> 1-Acyl-sn-glycerol 3-phosphate + CoA (R00851, EC 2.3.1.15). Catalysed by glycerol-3-phosphate O-acyltransferase: AL536_20945.
  sn-Glycerol 3-phosphate => 1-Acyl-sn-glycerol 3-phosphate. Acyl phosphate + sn-Glycerol 3-phosphate <=> 1-Acyl-sn-glycerol 3-phosphate + Orthophosphate (R12241, EC 2.3.1.275). Catalysed by acyl phosphate:glycerol-3-phosphate acyltransferase: AL536_18190.
  Phosphatidylserine => 2-Acyl-sn-glycero-3-phosphoserine. Phosphatidylserine + H2O <=> 2-Acyl-sn-glycero-3-phosphoserine + Fatty acid (R04034, EC 3.1.1.32). Catalysed by phospholipase A1/A2: AL536_01825.
  Ethanolamine <=> Acetaldehyde. Ethanolamine <=> Acetaldehyde + Ammonia (R00749, EC 4.3.1.7). Catalysed by ethanolamine ammonia-lyase large subunit: AL536_03105; ethanolamine ammonia-lyase small subunit: AL536_03100.
  Phosphatidylethanolamine => 1-Acyl-sn-glycero-3-phosphoethanolamine. Phosphatidylethanolamine + H2O <=> 1-Acyl-sn-glycero-3-phosphoethanolamine + Fatty acid (R02053, EC 3.1.1.4). Catalysed by phospholipase A1/A2: AL536_01825.
  sn-Glycero-3-phosphoethanolamine => Ethanolamine + sn-Glycerol 3-phosphate. sn-Glycero-3-phosphoethanolamine + H2O <=> Ethanolamine + sn-Glycerol 3-phosphate (R01470, EC 3.1.4.46). Catalysed by glycerophosphoryl diester phosphodiesterase: AL536_06615, AL536_13165.
  Phosphatidylethanolamine => 2-Acyl-sn-glycero-3-phosphoethanolamine. Phosphatidylethanolamine + H2O <=> 2-Acyl-sn-glycero-3-phosphoethanolamine + Fatty acid (R02054, EC 3.1.1.32). Catalysed by phospholipase A1/A2: AL536_01825.
  CDP-diacylglycerol => Phosphatidylglycerophosphate. CDP-diacylglycerol + sn-Glycerol 3-phosphate <=> CMP + Phosphatidylglycerophosphate (R01801, EC 2.7.8.5). Catalysed by CDP-diacylglycerol---glycerol-3-phosphate 3-phosphatidyltransferase: pgsA (AL536_14450).
  Phosphatidylglycerophosphate => Phosphatidylglycerol. Phosphatidylglycerophosphate + H2O <=> Phosphatidylglycerol + Orthophosphate (R02029, EC 3.1.3.27). Catalysed by phosphatidylglycerophosphatase A: AL536_09110; phosphatidylglycerophosphatase B: AL536_07315.
  Phosphatidylglycerol => Cardiolipin. 2 Phosphatidylglycerol <=> Cardiolipin + Glycerol (R07390, EC 2.7.8.-). Catalysed by cardiolipin synthase A/B: cls (AL536_12380).

[Other genes on the map]
  AL536_20820: lysophospholipase [K01048; EC 3.1.1.5]

The pathway described above: Glycerophospholipid metabolism - Vibrio fluvialis
KEGG pathway vfl00564
Class: Metabolism > Lipid metabolism

[Modules complete in this genome]
  Phosphatidylethanolamine (PE) biosynthesis, PA => PS => PE (M00093)
